Organism: Mus musculus (translated from human by orthology)
Evidence: text mining, prediction, high-throughput screens or automatic expansion of pathway diagrams; not curated as such by hand

Text-mined or predicted regulation:
- Transcription factors without a cited paper, each regulates transcription of [this gene product]: Ctcf, E2f1, E2f4, Ets1, Fos, Foxa1, Hnf4a, Stat1, Tfap2c [PAZAR, DoRothEA confidence D]; Esr1 [HOCOMOCO, JASPAR, PAZAR, DoRothEA confidence C]; Zfp384 [JASPAR, ReMap, DoRothEA confidence C]

Target: Etfbkmt
Identifier: Q80ZM3
Protein name: Electron transfer flavoprotein beta subunit lysine methyltransferase